Organism: Sorangium cellulosum So ce56. Proteins placed by automatic annotation (unreviewed entries).

Sub-pathway: L-glutamate from L-proline
Step 2 of 2: L-glutamate gamma-semialdehyde dehydrogenase (EC 1.2.1.88). Genes: rocA (sce4459, A9F3X1)
  L-glutamate 5-semialdehyde + NAD(+) + H2O = L-glutamate + NADH + 2 H(+) [RHEA:30235]

Pathway: L-proline degradation into L-glutamate (amino-acid degradation) in Sorangium cellulosum So ce56.
